Riboflavin/FAD biosynthesis in Peteryoungia desertarenae ADMK78

Genome GCF_005860795.2 (Alphaproteobacteria); 8 of 12 orthologous groups present.

- ribA, GTP cyclohydrolase II (COG0807; EC 3.5.4.25): FE840_RS08820 (WP_138285232.1, 366 aa), FE840_RS18620 (WP_138289330.1, 368 aa)
- ArfB, 2-amino-5-formylamino-6-ribosylaminopyrimidin-4-one 5'-monophosphate deformylase (COG1402; EC 3.5.1.102): FE840_RS00510 (WP_138287978.1, 273 aa)
- RibD1, Diaminohydroxyphosphoribosylaminopyrimidine deaminase (COG0117; EC 3.5.4.26): FE840_RS11165 (WP_246318757.1, 359 aa)
- RibD2, 5-amino-6-(5-phosphoribosylamino)uracil reductase (COG1985; EC 1.1.1.193): FE840_RS11165 (WP_246318757.1, 359 aa), FE840_RS18595 (WP_138289338.1, 275 aa)
- RibB, 3,4-dihydroxy-2-butanone 4-phosphate synthase (COG0108; EC 4.1.99.12): FE840_RS07740 (WP_138285425.1, 212 aa), FE840_RS08820 (WP_138285232.1, 366 aa)
- RibE, 6,7-dimethyl-8-ribityllumazine synthase (COG0054; EC 2.5.1.78): FE840_RS11175 (WP_138289079.1, 152 aa)
- RibC, Riboflavin synthase (COG0307; EC 2.5.1.9): FE840_RS00915 (WP_138288873.1, 206 aa)
- RibF1, FAD synthase (COG0196; EC 2.7.7.2): FE840_RS08160 (WP_138285350.1, 326 aa)
Not found in this genome: gch3 (COG2429), RibCA (COG1731), RifK (COG1339), RibL (COG0615)
